Protein modification > phosphorylation > protein serine/threonine phosphatase superfamily > PPP Fe-Zn-dependent phosphatase families > PP2A-class  phosphatase complexes > regulatory component B1
Triticum aestivum, MapMan bin assignment (PLAZA 5.0)

Identifier: 18.4.25.1.2.3
Parent bin: Protein modification > phosphorylation > protein serine/threonine phosphatase superfamily > PPP Fe-Zn-dependent phosphatase families > PP2A-class  phosphatase complexes

Genes assigned to this bin (23):
- LOC123069022 (serine/threonine protein phosphatase 2A 57 kDa regulatory subunit B')
- LOC123077546 (serine/threonine protein phosphatase 2A 57 kDa regulatory subunit B')
- LOC123164606 (serine/threonine protein phosphatase 2A 57 kDa regulatory subunit B')
- LOC123090678 (serine/threonine protein phosphatase 2A 57 kDa regulatory subunit B')
- LOC123112907 (serine/threonine protein phosphatase 2A 57 kDa regulatory subunit B')
- LOC123182999 (serine/threonine protein phosphatase 2A 57 kDa regulatory subunit B')
- LOC123104645 (serine/threonine protein phosphatase 2A 57 kDa regulatory subunit B')
- LOC123189570 (serine/threonine protein phosphatase 2A 57 kDa regulatory subunit B')
- LOC123087656 (serine/threonine protein phosphatase 2A 57 kDa regulatory subunit B')
- LOC123156306 (serine/threonine protein phosphatase 2A 57 kDa regulatory subunit B')
- LOC123060472 (serine/threonine protein phosphatase 2A 57 kDa regulatory subunit B')
- LOC123122427 (serine/threonine protein phosphatase 2A 57 kDa regulatory subunit B')
- LOC123095691 (serine/threonine protein phosphatase 2A 57 kDa regulatory subunit B')
- LOC123067269 (serine/threonine protein phosphatase 2A 57 kDa regulatory subunit B')
- LOC123114282 (serine/threonine protein phosphatase 2A 57 kDa regulatory subunit B')
- LOC123040553 (serine/threonine protein phosphatase 2A 57 kDa regulatory subunit B')
- LOC123045803 (serine/threonine protein phosphatase 2A 57 kDa regulatory subunit B')
- LOC123180690 (serine/threonine protein phosphatase 2A 57 kDa regulatory subunit B')
- LOC123144770 (serine/threonine protein phosphatase 2A 57 kDa regulatory subunit B')
- LOC123147497 (serine/threonine protein phosphatase 2A 57 kDa regulatory subunit B')
- LOC123123764 (serine/threonine protein phosphatase 2A 57 kDa regulatory subunit B')
- LOC123053680 (serine/threonine protein phosphatase 2A 57 kDa regulatory subunit B')
- TraesCS1B03G0373600
